1,6-anhydro-N-acetylmuramate degradation in Hansschlegelia quercus

Class: Amino-sugar metabolism. Proteins placed by automatic annotation (unreviewed entries).

Member: anhydro-N-acetylmuramic acid kinase (EC 2.7.1.170). Genes: anmK (EYR15_04420, A0A4Q9GQ54)
  1,6-anhydro-N-acetyl-beta-muramate + ATP + H2O = N-acetyl-D-muramate 6-phosphate + ADP + H(+) [RHEA:24952]
